Organism: Chloropsis hardwickii. Proteins placed by automatic annotation (unreviewed entries).

Member: palmitoyl-CoA hydrolase (EC 3.1.2.2). Genes: Acot11 (CHLHAR_R02414, A0A850URF7)
  hexadecanoyl-CoA + H2O = hexadecanoate + CoA + H(+) [RHEA:16645]
  tetradecanoyl-CoA + H2O = tetradecanoate + CoA + H(+) [RHEA:40119]
  dodecanoyl-CoA + H2O = dodecanoate + CoA + H(+) [RHEA:30135]
  butanoyl-CoA + H2O = butanoate + CoA + H(+) [RHEA:40111]
Other members. Genes: Tmem189 (CHLHAR_R09881, A0A850VCT9)

Pathway: fatty acid metabolism (lipid metabolism) in Chloropsis hardwickii.
